A KEGG organism pathway
Organism: Nocardioides aromaticivorans (Prokaryotes > Bacteria > Actinomycetota > Nocardioides)
The steps and any description are KEGG's general ones. This genome's genes are matched to them by orthology.

Reaction sequence 1
(1) Pyruvate => (S)-2-Acetolactate. (S)-2-Acetolactate + CO2 <=> 2 Pyruvate (R00226, EC 2.2.1.6). Catalysed by acetolactate synthase I/II/III large subunit: CFH99_17715; acetolactate synthase I/III small subunit: CFH99_17710.
(2) (S)-2-Acetolactate <=> 3-Hydroxy-3-methyl-2-oxobutanoic acid (R05071, EC 1.1.1.86). Catalysed by ketol-acid reductoisomerase: CFH99_17705.
(3) 3-Hydroxy-3-methyl-2-oxobutanoic acid <=> (R)-2,3-Dihydroxy-3-methylbutanoate. (R)-2,3-Dihydroxy-3-methylbutanoate + NADP+ <=> 3-Hydroxy-3-methyl-2-oxobutanoic acid + NADPH + H+ (R04440, EC 1.1.1.86). Catalysed by ketol-acid reductoisomerase: CFH99_17705.
Alternative to steps 2-3: (S)-2-Acetolactate => (R)-2,3-Dihydroxy-3-methylbutanoate. (R)-2,3-Dihydroxy-3-methylbutanoate + NADP+ <=> (S)-2-Acetolactate + NADPH + H+ (R04439, EC 1.1.1.86). Catalysed by ketol-acid reductoisomerase: CFH99_17705.
(4) (R)-2,3-Dihydroxy-3-methylbutanoate => 3-Methyl-2-oxobutanoic acid. (R)-2,3-Dihydroxy-3-methylbutanoate <=> 3-Methyl-2-oxobutanoic acid + H2O (R04441, EC 4.2.1.9). Catalysed by dihydroxy-acid dehydratase: ilvD (CFH99_17755), CFH99_17760.
(5) 3-Methyl-2-oxobutanoic acid => L-Valine. L-Valine + 2-Oxoglutarate <=> 3-Methyl-2-oxobutanoic acid + L-Glutamate (R01214, EC 2.6.1.42). Catalysed by branched-chain amino acid aminotransferase: CFH99_14105, CFH99_17540.
(6) New starting compound: 2-Oxobutanoate => (S)-2-Aceto-2-hydroxybutanoate. Pyruvate + 2-Oxobutanoate <=> (S)-2-Aceto-2-hydroxybutanoate + CO2 (R08648, EC 2.2.1.6). Catalysed by acetolactate synthase I/II/III large subunit: CFH99_17715; acetolactate synthase I/III small subunit: CFH99_17710.
(7) (S)-2-Aceto-2-hydroxybutanoate <=> (R)-3-Hydroxy-3-methyl-2-oxopentanoate (R05069, EC 1.1.1.86). Catalysed by ketol-acid reductoisomerase: CFH99_17705.
(8) (R)-3-Hydroxy-3-methyl-2-oxopentanoate <=> (R)-2,3-Dihydroxy-3-methylpentanoate. (R)-2,3-Dihydroxy-3-methylpentanoate + NADP+ <=> (R)-3-Hydroxy-3-methyl-2-oxopentanoate + NADPH + H+ (R05068, EC 1.1.1.86). Catalysed by ketol-acid reductoisomerase: CFH99_17705.
(9) (R)-2,3-Dihydroxy-3-methylpentanoate => (S)-3-Methyl-2-oxopentanoic acid. (R)-2,3-Dihydroxy-3-methylpentanoate <=> (S)-3-Methyl-2-oxopentanoic acid + H2O (R05070, EC 4.2.1.9). Catalysed by dihydroxy-acid dehydratase: ilvD, CFH99_17760.
(10) (S)-3-Methyl-2-oxopentanoic acid => L-Isoleucine. L-Isoleucine + 2-Oxoglutarate <=> (S)-3-Methyl-2-oxopentanoic acid + L-Glutamate (R02199, EC 2.6.1.42). Catalysed by branched-chain amino acid aminotransferase: CFH99_14105, CFH99_17540.

Reaction sequence 2
(1) 3-Methyl-2-oxobutanoic acid + Acetyl-CoA => alpha-Isopropylmalate. alpha-Isopropylmalate + CoA <=> Acetyl-CoA + 3-Methyl-2-oxobutanoic acid + H2O (R01213, EC 2.3.3.13). Catalysed by 2-isopropylmalate synthase: leuA (CFH99_16235), CFH99_17505.
(2) alpha-Isopropylmalate <=> (2R,3S)-3-Isopropylmalate. alpha-Isopropylmalate <=> 2-Isopropylmaleate + H2O (R03968, EC 4.2.1.33). Catalysed by 3-isopropylmalate/(R)-2-methylmalate dehydratase large subunit: leuC (CFH99_17295); 3-isopropylmalate/(R)-2-methylmalate dehydratase small subunit: leuD (CFH99_17290). Then: (2R,3S)-3-Isopropylmalate <=> 2-Isopropylmaleate + H2O (R04001, EC 4.2.1.33). Catalysed by 3-isopropylmalate/(R)-2-methylmalate dehydratase large subunit: leuC; 3-isopropylmalate/(R)-2-methylmalate dehydratase small subunit: leuD.
(3) (2R,3S)-3-Isopropylmalate => 4-Methyl-2-oxopentanoate. (2R,3S)-3-Isopropylmalate + NAD+ <=> (2S)-2-Isopropyl-3-oxosuccinate + NADH + H+ (R04426, EC 1.1.1.85). Catalysed by 3-isopropylmalate dehydrogenase: CFH99_17545. Then: 4-Methyl-2-oxopentanoate + CO2 <=> (2S)-2-Isopropyl-3-oxosuccinate (R01652). Non-enzymatic.

Reaction sequence 3 (genes listed for only part of it)
(1) Pyruvate => (R)-2-Methylmalate. Reaction R07399. No gene is listed for this step.
(2) (R)-2-Methylmalate => 2-Methylmaleate. (R)-2-Methylmalate <=> 2-Methylmaleate + H2O (R03896, EC 4.2.1.35). Catalysed by 3-isopropylmalate/(R)-2-methylmalate dehydratase large subunit: leuC; 3-isopropylmalate/(R)-2-methylmalate dehydratase small subunit: leuD.
(3) 2-Methylmaleate => D-erythro-3-Methylmalate. 2-Methylmaleate + H2O <=> D-erythro-3-Methylmalate (R03898, EC 4.2.1.35). Catalysed by 3-isopropylmalate/(R)-2-methylmalate dehydratase large subunit: leuC; 3-isopropylmalate/(R)-2-methylmalate dehydratase small subunit: leuD.
(4) D-erythro-3-Methylmalate => 2-Oxobutanoate. 2-Oxobutanoate + CO2 + NADH + H+ <=> D-erythro-3-Methylmalate + NAD+ (R00994, EC 1.1.1.85). Catalysed by 3-isopropylmalate dehydrogenase: CFH99_17545.

Further reactions
L-Threonine => 2-Oxobutanoate. L-Threonine <=> 2-Oxobutanoate + Ammonia (R00996, EC 4.3.1.19). Catalysed by threonine dehydratase: CFH99_21215.
3-Methyl-2-oxobutanoic acid <=> L-Valine. L-Valine + Pyruvate <=> 3-Methyl-2-oxobutanoic acid + L-Alanine (R01215, EC 2.6.1.66). Catalysed by alanine-synthesizing transaminase: CFH99_24895.
L-Leucine <=> 4-Methyl-2-oxopentanoate. L-Leucine + 2-Oxoglutarate <=> 4-Methyl-2-oxopentanoate + L-Glutamate (R01090, EC 2.6.1.42). Catalysed by branched-chain amino acid aminotransferase: CFH99_14105, CFH99_17540.

This pathway is Valine, leucine and isoleucine biosynthesis - Nocardioides aromaticivorans.
KEGG pathway naro00290
Class: Metabolism > Amino acid metabolism

Modules complete in this genome
Valine/isoleucine biosynthesis, pyruvate => valine / 2-oxobutanoate => isoleucine (M00019)
Isoleucine biosynthesis, threonine => 2-oxobutanoate => isoleucine (M00570)
Leucine biosynthesis, 2-oxoisovalerate => 2-oxoisocaproate (M00432)
